L-histidine degradation into L-glutamate in Pseudoalteromonas porphyrae

Class: Amino-acid degradation. Proteins placed by automatic annotation (unreviewed entries).

Sub-pathway: N-formimidoyl-L-glutamate from L-histidine
Step 1 of 3: histidine ammonia-lyase (EC 4.3.1.3). Genes: hutH (ADS77_18560, A0A0N1EKZ8)
  L-histidine = trans-urocanate + NH4(+) [RHEA:21232]
Step 2 of 3: urocanate hydratase (EC 4.2.1.49). Genes: hutU (ADS77_18555, A0A0N1EBQ8)
  4-imidazolone-5-propanoate = trans-urocanate + H2O [RHEA:13101]
Step 3 of 3: imidazolonepropionase (EC 3.5.2.7). Genes: hutI (ADS77_18545, A0A0N1EDL6)
  4-imidazolone-5-propanoate + H2O = N-formimidoyl-L-glutamate [RHEA:23660]
